Sterol Biosynthesis in Flavobacterium ummariense DS 12
Subsystem of EMBL GEMs Flavobacterium ummariense DS 12, a genome-scale metabolic model of Flavobacterium ummariense DS 12. It holds 3 reactions and 1 gene.
The model file names no subsystems; reactions are grouped by the subsystem or pathway that their identifiers have in BiGG, VMH, KEGG or MetaCyc, so a group may be only a fragment of its pathway.

reaction | equation | compartment | EC | gene rule | PMID
MEVK4: Mevalonate kinase  utp | UTP + R Mevalonate => H+ + UDP + R 5 Phosphomevalonate | cytosol | 2.7.1.36 | - | -
PMEVK: Phosphomevalonate kinase | ATP + R 5 Phosphomevalonate => ADP + R 5 Diphosphomevalonate | cytosol | 2.7.4.2 | - | -
DPMVD: Diphosphomevalonate decarboxylase | ATP + R 5 Diphosphomevalonate => ADP + CO2 + Isopentenyl diphosphate + Phosphate | cytosol | 4.1.1.33 | WP_091524095.1 | -